# Protein homeostasis > ubiquitin-proteasome system > ubiquitin-fold protein deconjugation > UFM deconjugation

Organism: Salvia bowleyana
Source: MapMan bin assignment (PLAZA 5.0)

Protein homeostasis > ubiquitin-proteasome system > ubiquitin-fold protein deconjugation > UFM deconjugation > UFM1-specific protease (1):
SalBow8G5300

Identifier: 19.2.3.4
Parent bin: Protein homeostasis > ubiquitin-proteasome system > ubiquitin-fold protein deconjugation
Child terms with annotated genes: Protein homeostasis > ubiquitin-proteasome system > ubiquitin-fold protein deconjugation > UFM deconjugation > UFM1-specific protease (1)
